Organism: Lactuca sativa
Source: MapMan bin assignment (PLAZA 5.0)

Subgroup 1 (89):
Lsat_1_v5_gn_0_45360, Lsat_1_v5_gn_1_100961, Lsat_1_v5_gn_1_16700, Lsat_1_v5_gn_1_17120, Lsat_1_v5_gn_1_21140, Lsat_1_v5_gn_1_46700, Lsat_1_v5_gn_1_73701, Lsat_1_v5_gn_1_77800, Lsat_1_v5_gn_1_8440, Lsat_1_v5_gn_1_89820, Lsat_1_v5_gn_2_105921, Lsat_1_v5_gn_2_119841, Lsat_1_v5_gn_2_126181, Lsat_1_v5_gn_2_21740, Lsat_1_v5_gn_2_22561, Lsat_1_v5_gn_2_3181, Lsat_1_v5_gn_2_38660, Lsat_1_v5_gn_2_7721, Lsat_1_v5_gn_2_80220, Lsat_1_v5_gn_3_105781, Lsat_1_v5_gn_3_139040, Lsat_1_v5_gn_3_20761, Lsat_1_v5_gn_3_44620, Lsat_1_v5_gn_3_46800, Lsat_1_v5_gn_3_77041,
Lsat_1_v5_gn_3_78600, Lsat_1_v5_gn_3_86301, Lsat_1_v5_gn_3_95361, Lsat_1_v5_gn_3_95540, Lsat_1_v5_gn_4_117001, Lsat_1_v5_gn_4_136921, Lsat_1_v5_gn_4_145080, Lsat_1_v5_gn_4_153461, Lsat_1_v5_gn_4_159740, Lsat_1_v5_gn_4_174860, Lsat_1_v5_gn_4_177440, Lsat_1_v5_gn_4_21421, Lsat_1_v5_gn_4_30260, Lsat_1_v5_gn_4_33560, Lsat_1_v5_gn_4_54501, Lsat_1_v5_gn_4_64741, Lsat_1_v5_gn_4_97981, Lsat_1_v5_gn_5_105880, Lsat_1_v5_gn_5_120641, Lsat_1_v5_gn_5_130601, Lsat_1_v5_gn_5_149421, Lsat_1_v5_gn_5_154320, Lsat_1_v5_gn_5_157880, Lsat_1_v5_gn_5_184360, Lsat_1_v5_gn_5_26620,
Lsat_1_v5_gn_5_58820, Lsat_1_v5_gn_5_62340, Lsat_1_v5_gn_5_71180, Lsat_1_v5_gn_5_92280, Lsat_1_v5_gn_6_108501, Lsat_1_v5_gn_6_110480, Lsat_1_v5_gn_6_22420, Lsat_1_v5_gn_6_24641, Lsat_1_v5_gn_6_36400, Lsat_1_v5_gn_6_66321, Lsat_1_v5_gn_6_97880, Lsat_1_v5_gn_7_102900, Lsat_1_v5_gn_7_102940, Lsat_1_v5_gn_7_1760, Lsat_1_v5_gn_7_72101, Lsat_1_v5_gn_7_79240, Lsat_1_v5_gn_7_79540, Lsat_1_v5_gn_7_86800, Lsat_1_v5_gn_7_90381, Lsat_1_v5_gn_8_115900, Lsat_1_v5_gn_8_124541, Lsat_1_v5_gn_8_126941, Lsat_1_v5_gn_8_13621, Lsat_1_v5_gn_8_137641, Lsat_1_v5_gn_8_166781,
Lsat_1_v5_gn_8_35700, Lsat_1_v5_gn_8_5300, Lsat_1_v5_gn_8_85300, Lsat_1_v5_gn_8_93660, Lsat_1_v5_gn_9_108121, Lsat_1_v5_gn_9_111061, Lsat_1_v5_gn_9_111140, Lsat_1_v5_gn_9_120880, Lsat_1_v5_gn_9_20500, Lsat_1_v5_gn_9_30361, Lsat_1_v5_gn_9_40961, Lsat_1_v5_gn_9_59881, Lsat_1_v5_gn_9_77540, Lsat_1_v5_gn_9_99081

Subgroup 2 (14):
Lsat_1_v5_gn_2_124540 Lsat_1_v5_gn_6_107860 Lsat_1_v5_gn_7_25200 Lsat_1_v5_gn_9_35220 Lsat_1_v5_gn_5_68961 Lsat_1_v5_gn_1_80521 Lsat_1_v5_gn_1_80501 Lsat_1_v5_gn_2_124560 Lsat_1_v5_gn_9_99780 Lsat_1_v5_gn_1_80561 Lsat_1_v5_gn_9_99800 Lsat_1_v5_gn_6_107880 Lsat_1_v5_gn_7_102580 Lsat_1_v5_gn_9_35200

Subgroup 3 (2):
Lsat_1_v5_gn_6_22420, Lsat_1_v5_gn_5_30441

TGA activity (11):
Lsat_1_v5_gn_5_159200, Lsat_1_v5_gn_4_139840, Lsat_1_v5_gn_6_38701, Lsat_1_v5_gn_9_43101, Lsat_1_v5_gn_9_27821, Lsat_1_v5_gn_2_31440, Lsat_1_v5_gn_5_65440, Lsat_1_v5_gn_5_157020, Lsat_1_v5_gn_3_59901, Lsat_1_v5_gn_1_4841, Lsat_1_v5_gn_6_102001

MapMan bin: RNA biosynthesis > transcriptional regulation > bZIP  transcription factor superfamily
Identifier: 15.5.4
Parent bin: RNA biosynthesis > transcriptional regulation
Child terms with annotated genes: RNA biosynthesis > transcriptional regulation > bZIP  transcription factor superfamily > transcription factor (bZIP) (89); RNA biosynthesis > transcriptional regulation > bZIP  transcription factor superfamily > transcription factor (DOG) (14); RNA biosynthesis > transcriptional regulation > bZIP  transcription factor superfamily > transcription factor (HY5) (2); RNA biosynthesis > transcriptional regulation > bZIP  transcription factor superfamily > TGA transcription factor activity (11)
